Kalax.0113s0004 targets
Kalanchoe marnieriana, PlantRegMap

Method: promoter scan with the factor's binding motif, no further support

Genes with the motif in their promoter (1020):
Kalax.0114s0031, Kalax.0036s0126, Kalax.0109s0049, Kalax.0052s0027, Kalax.0020s0035, Kalax.0329s0019, Kalax.1066s0001, Kalax.0247s0011, Kalax.0515s0008, Kalax.0135s0018, Kalax.1493s0001, Kalax.0068s0080, Kalax.1355s0002, Kalax.1414s0002, Kalax.0750s0008, Kalax.0957s0006, Kalax.0091s0012, Kalax.0217s0010, Kalax.0028s0015, Kalax.0037s0069, Kalax.0039s0172, Kalax.0017s0029, Kalax.0002s0333, Kalax.1196s0004, Kalax.0375s0003,
Kalax.3008s0001, Kalax.0058s0086, Kalax.0729s0008, Kalax.0018s0094, Kalax.0605s0007, Kalax.1230s0007, Kalax.0177s0018, Kalax.0152s0058, Kalax.0038s0171, Kalax.0950s0008, Kalax.0214s0023, Kalax.0680s0004, Kalax.0396s0044, Kalax.0572s0023, Kalax.0016s0143, Kalax.0217s0056, Kalax.0669s0018, Kalax.0146s0052, Kalax.0418s0042, Kalax.0321s0038, Kalax.0104s0052, Kalax.1117s0002, Kalax.0003s0083, Kalax.0005s0077, Kalax.0028s0020,
Kalax.0811s0008, Kalax.0144s0012, Kalax.0010s0247, Kalax.0746s0020, Kalax.0183s0045, Kalax.0104s0040, Kalax.0368s0035, Kalax.0031s0028, Kalax.0317s0006, Kalax.0685s0023, Kalax.1083s0003, Kalax.0361s0038, Kalax.0277s0008, Kalax.0094s0060, Kalax.0256s0001, Kalax.0110s0066, Kalax.0183s0049, Kalax.0032s0007, Kalax.0121s0007, Kalax.0008s0021, Kalax.0019s0043, Kalax.0012s0008, Kalax.0496s0003, Kalax.0062s0029, Kalax.0243s0042,
Kalax.0879s0010, Kalax.0318s0011, Kalax.0236s0063, Kalax.0436s0023, Kalax.0015s0178, Kalax.0161s0029, Kalax.0051s0077, Kalax.0026s0017, Kalax.0712s0007, Kalax.0653s0013, Kalax.0112s0061, Kalax.0519s0014, Kalax.0022s0212, Kalax.0670s0016, Kalax.0038s0143, Kalax.0983s0004, Kalax.0136s0125, Kalax.0065s0063, Kalax.0617s0019, Kalax.0109s0064, Kalax.0842s0004, Kalax.0810s0016, Kalax.0385s0013, Kalax.0134s0059, Kalax.0393s0012,
Kalax.0163s0010, Kalax.1425s0003, Kalax.0234s0020, Kalax.0913s0006, Kalax.0177s0086, Kalax.0121s0044, Kalax.0230s0015, Kalax.0041s0142, Kalax.0465s0018, Kalax.0402s0033, Kalax.0074s0030, Kalax.0026s0065, Kalax.0701s0013, Kalax.0526s0002, Kalax.0193s0056, Kalax.0028s0049, Kalax.0513s0020, Kalax.0085s0045, Kalax.1296s0002, Kalax.0457s0010, Kalax.0579s0013, Kalax.0706s0005, Kalax.0352s0022, Kalax.0031s0097, Kalax.0072s0001,
Kalax.0164s0052, Kalax.1520s0001, Kalax.0089s0075, Kalax.0206s0027, Kalax.0102s0047, Kalax.0057s0027, Kalax.0670s0003, Kalax.0179s0013, Kalax.0056s0001, Kalax.0036s0105, Kalax.0024s0173, Kalax.0334s0034, Kalax.0048s0053, Kalax.0510s0018, Kalax.0228s0026, Kalax.0360s0005, Kalax.0195s0022, Kalax.0419s0017, Kalax.0555s0017, Kalax.0414s0014, Kalax.0006s0148, Kalax.0522s0041, Kalax.0280s0039, Kalax.0252s0007, Kalax.0061s0140,
Kalax.0217s0029, Kalax.0132s0012, Kalax.0018s0110, Kalax.0195s0004, Kalax.0451s0059, Kalax.0419s0005, Kalax.0544s0007, Kalax.0007s0119, Kalax.0018s0142, Kalax.1231s0002, Kalax.0152s0089, Kalax.0045s0057, Kalax.0473s0010, Kalax.0767s0022, Kalax.0005s0243, Kalax.0003s0141, Kalax.0426s0005, Kalax.1394s0006, Kalax.0140s0046, Kalax.0957s0007, Kalax.0029s0096, Kalax.0133s0040, Kalax.0856s0008, Kalax.0107s0060, Kalax.0020s0203,
Kalax.0189s0042, Kalax.0033s0125, Kalax.0689s0006, Kalax.0393s0036, Kalax.0071s0034, Kalax.0113s0022, Kalax.0065s0089, Kalax.0046s0021, Kalax.0784s0005, Kalax.0181s0024, Kalax.0404s0015, Kalax.0089s0086, Kalax.0153s0036, Kalax.0003s0243, Kalax.0352s0021, Kalax.0968s0006, Kalax.0195s0001, Kalax.0677s0020, Kalax.0854s0018, Kalax.0008s0022, Kalax.0164s0022, Kalax.0011s0042, Kalax.0106s0024, Kalax.0441s0049, Kalax.1449s0002,
Kalax.0086s0067, Kalax.0052s0034, Kalax.0056s0035, Kalax.0030s0133, Kalax.0617s0020, Kalax.0250s0006, Kalax.0558s0003, Kalax.0237s0009, Kalax.0979s0010, Kalax.0570s0001, Kalax.0092s0101, Kalax.0114s0059, Kalax.0366s0022, Kalax.0811s0009, Kalax.0172s0047, Kalax.0328s0011, Kalax.0156s0007, Kalax.0579s0014, Kalax.0163s0012, Kalax.0018s0173, Kalax.0385s0024, Kalax.0803s0011, Kalax.0009s0089, Kalax.0389s0030, Kalax.0828s0001,
Kalax.0263s0004, Kalax.0362s0002, Kalax.0003s0102, Kalax.1594s0003, Kalax.0065s0003, Kalax.0643s0014, Kalax.0001s0157, Kalax.1670s0006, Kalax.0962s0003, Kalax.0258s0049, Kalax.0713s0010, Kalax.0252s0036, Kalax.0516s0001, Kalax.0413s0033, Kalax.1261s0003, Kalax.0177s0054, Kalax.0964s0014, Kalax.0137s0057, Kalax.0053s0083, Kalax.0202s0042, Kalax.0440s0019, Kalax.0181s0005, Kalax.1190s0001, Kalax.0003s0018, Kalax.0870s0017,
Kalax.0138s0017, Kalax.0136s0020, Kalax.0174s0010, Kalax.0177s0047, Kalax.0024s0172, Kalax.0038s0068, Kalax.0044s0101, Kalax.0042s0055, Kalax.1449s0003, Kalax.0002s0072, Kalax.0343s0005, Kalax.0253s0036, Kalax.0016s0123, Kalax.0439s0025, Kalax.0054s0018, Kalax.0264s0031, Kalax.0847s0021, Kalax.0354s0008, Kalax.0099s0090, Kalax.0119s0001, Kalax.0438s0030, Kalax.0172s0018, Kalax.0107s0015, Kalax.0055s0013, Kalax.0024s0176,
Kalax.0022s0175, Kalax.0874s0014, Kalax.0268s0009, Kalax.0084s0106, Kalax.0966s0003, Kalax.0432s0010, Kalax.0706s0016, Kalax.0067s0084, Kalax.1093s0007, Kalax.0196s0093, Kalax.0367s0018, Kalax.0003s0117, Kalax.0710s0014, Kalax.0670s0018, Kalax.0057s0052, Kalax.0709s0015, Kalax.0403s0025, Kalax.0714s0003, Kalax.0268s0040, Kalax.0693s0016, Kalax.0394s0040, Kalax.0015s0103, Kalax.0048s0118, Kalax.0021s0029, Kalax.0096s0030,
Kalax.0056s0144, Kalax.0004s0308, Kalax.0056s0071, Kalax.0277s0054, Kalax.0858s0002, Kalax.0135s0014, Kalax.0064s0073, Kalax.0171s0019, Kalax.0055s0110, Kalax.0086s0040, Kalax.0232s0050, Kalax.0023s0049, Kalax.0501s0003, Kalax.0038s0028, Kalax.0373s0012, Kalax.0835s0011, Kalax.1200s0011, Kalax.0248s0024, Kalax.0439s0012, Kalax.0028s0029, Kalax.0003s0241, Kalax.0350s0005, Kalax.0319s0039, Kalax.0292s0009, Kalax.0482s0024,
Kalax.0408s0021, Kalax.0031s0018, Kalax.0114s0102, Kalax.0110s0080, Kalax.0114s0101, Kalax.0575s0020, Kalax.0006s0010, Kalax.0024s0156, Kalax.0144s0037, Kalax.0010s0151, Kalax.0920s0008, Kalax.0144s0059, Kalax.0008s0190, Kalax.0037s0011, Kalax.0573s0013, Kalax.0015s0156, Kalax.0050s0077, Kalax.0022s0184, Kalax.0837s0006, Kalax.0238s0016, Kalax.0141s0008, Kalax.0092s0026, Kalax.0875s0007, Kalax.0007s0091, Kalax.0146s0019,
Kalax.0130s0063, Kalax.0025s0115, Kalax.0014s0117, Kalax.0351s0043, Kalax.0545s0020, Kalax.0670s0010, Kalax.0084s0040, Kalax.1083s0004, Kalax.0036s0125, Kalax.0790s0003, Kalax.0517s0004, Kalax.0496s0036, Kalax.0291s0034, Kalax.0299s0036, Kalax.0598s0013, Kalax.0114s0112, Kalax.0206s0026, Kalax.0276s0014, Kalax.0782s0003, Kalax.0078s0014, Kalax.0009s0129, Kalax.0442s0009, Kalax.0375s0021, Kalax.0013s0112, Kalax.0310s0073,
Kalax.0146s0083, Kalax.0646s0017, Kalax.0220s0011, Kalax.0363s0027, Kalax.0943s0018, Kalax.0019s0093, Kalax.1243s0006, Kalax.0011s0182, Kalax.0162s0041, Kalax.0665s0017, Kalax.0319s0012, Kalax.0065s0070, Kalax.0661s0019, Kalax.2100s0001, Kalax.0019s0012, Kalax.0005s0260, Kalax.0015s0190, Kalax.0014s0179, Kalax.1092s0011, Kalax.0822s0014, Kalax.0072s0100, Kalax.0350s0022, Kalax.0236s0045, Kalax.0385s0022, Kalax.0386s0029,
Kalax.0019s0005, Kalax.0658s0024, Kalax.0873s0023, Kalax.0003s0131, Kalax.0062s0068, Kalax.0213s0010, Kalax.0140s0024, Kalax.1375s0003, Kalax.0608s0031, Kalax.0039s0150, Kalax.0284s0016, Kalax.0058s0119, Kalax.0002s0244, Kalax.0968s0011, Kalax.0117s0083, Kalax.0298s0022, Kalax.0688s0010, Kalax.0012s0025, Kalax.0027s0054, Kalax.0124s0009, Kalax.0430s0009, Kalax.0161s0013, Kalax.0910s0009, Kalax.0491s0020, Kalax.0239s0039,
Kalax.0617s0016, Kalax.0018s0064, Kalax.0298s0072, Kalax.1031s0010, Kalax.0011s0089, Kalax.0258s0048, Kalax.0137s0045, Kalax.0962s0004, Kalax.0516s0006, Kalax.0521s0010, Kalax.0032s0149, Kalax.0063s0056, Kalax.0794s0009, Kalax.0068s0043, Kalax.0371s0054, Kalax.1383s0001, Kalax.0091s0066, Kalax.0051s0018, Kalax.0469s0009, Kalax.0940s0014, Kalax.0752s0006, Kalax.1593s0002, Kalax.1184s0009, Kalax.0604s0009, Kalax.0634s0006,
Kalax.0580s0005, Kalax.0045s0039, Kalax.0077s0010, Kalax.0940s0010, Kalax.0256s0045, Kalax.0043s0049, Kalax.0013s0213, Kalax.0383s0037, Kalax.0007s0128, Kalax.0270s0016, Kalax.1026s0001, Kalax.1182s0011, Kalax.0311s0030, Kalax.0418s0043, Kalax.0534s0011, Kalax.0272s0003, Kalax.0150s0042, Kalax.0018s0102, Kalax.0252s0008, Kalax.0387s0008, Kalax.0839s0013, Kalax.1150s0010, Kalax.0460s0026, Kalax.0436s0013, Kalax.0294s0021,
Kalax.0244s0001, Kalax.0946s0015, Kalax.0135s0005, Kalax.0022s0153, Kalax.0400s0030, Kalax.0018s0129, Kalax.0009s0186, Kalax.0213s0018, Kalax.1945s0001, Kalax.0089s0095, Kalax.1109s0007, Kalax.1378s0001, Kalax.0611s0014, Kalax.0659s0004, Kalax.0124s0030, Kalax.0013s0140, Kalax.0515s0025, Kalax.0249s0018, Kalax.0899s0016, Kalax.0132s0010, Kalax.0572s0005, Kalax.0112s0030, Kalax.0579s0016, Kalax.0375s0048, Kalax.0487s0004,
Kalax.0308s0034, Kalax.0033s0070, Kalax.0193s0068, Kalax.0133s0024, Kalax.0744s0010, Kalax.1113s0002, Kalax.0308s0008, Kalax.0346s0029, Kalax.0513s0022, Kalax.0095s0080, Kalax.0144s0004, Kalax.0103s0004, Kalax.0420s0044, Kalax.0955s0003, Kalax.0058s0103, Kalax.0355s0028, Kalax.0213s0027, Kalax.0941s0003, Kalax.0064s0042, Kalax.0288s0016, Kalax.0354s0033, Kalax.0661s0020, Kalax.0134s0058, Kalax.0080s0050, Kalax.0011s0111,
Kalax.0741s0012, Kalax.0872s0012, Kalax.2001s0001, Kalax.0660s0007, Kalax.0054s0064, Kalax.0269s0002, Kalax.2789s0001, Kalax.1419s0004, Kalax.0316s0018, Kalax.0268s0054, Kalax.0073s0058, Kalax.0053s0072, Kalax.0044s0137, Kalax.0177s0053, Kalax.0908s0003, Kalax.0055s0027, Kalax.0354s0011, Kalax.0217s0002, Kalax.0216s0042, Kalax.0458s0019, Kalax.0047s0036, Kalax.0215s0004, Kalax.0714s0016, Kalax.1143s0003, Kalax.0375s0005,
Kalax.0218s0012, Kalax.0571s0017, Kalax.0510s0010, Kalax.0041s0065, Kalax.1384s0001, Kalax.0081s0079, Kalax.0106s0004, Kalax.0060s0083, Kalax.0370s0033, Kalax.0290s0003, Kalax.0024s0134, Kalax.0469s0010, Kalax.0131s0005, Kalax.0038s0081, Kalax.0459s0023, Kalax.0087s0064, Kalax.0205s0053, Kalax.0006s0211, Kalax.0109s0043, Kalax.0010s0276, Kalax.0077s0022, Kalax.0004s0129, Kalax.0659s0005, Kalax.0038s0116, Kalax.0028s0089,
Kalax.0109s0104, Kalax.0195s0013, Kalax.0022s0146, Kalax.0146s0004, Kalax.0038s0018, Kalax.0031s0085, Kalax.0107s0090, Kalax.0073s0100, Kalax.0366s0023, Kalax.0308s0018, Kalax.0179s0052, Kalax.0226s0044, Kalax.0216s0002, Kalax.0206s0017, Kalax.0109s0081, Kalax.1698s0002, Kalax.0361s0030, Kalax.0411s0032, Kalax.0670s0030, Kalax.0752s0022, Kalax.0392s0017, Kalax.0071s0018, Kalax.0441s0001, Kalax.0152s0094, Kalax.0139s0038,
Kalax.0196s0042, Kalax.0253s0043, Kalax.0006s0137, Kalax.0048s0019, Kalax.0011s0137, Kalax.0747s0022, Kalax.0106s0005, Kalax.0038s0012, Kalax.0130s0042, Kalax.0200s0033, Kalax.0391s0022, Kalax.0672s0017, Kalax.0012s0190, Kalax.0217s0069, Kalax.0419s0008, Kalax.0020s0025, Kalax.0053s0037, Kalax.0457s0037, Kalax.0527s0022, Kalax.0004s0113, Kalax.0522s0038, Kalax.0003s0235, Kalax.0005s0082, Kalax.0146s0086, Kalax.1262s0007,
Kalax.0020s0178, Kalax.0313s0029, Kalax.0005s0074, Kalax.0416s0017, Kalax.0155s0009, Kalax.0033s0023, Kalax.0079s0069, Kalax.0468s0008, Kalax.0502s0020, Kalax.0146s0001, Kalax.0453s0006, Kalax.0042s0074, Kalax.0297s0006, Kalax.0129s0006, Kalax.0001s0152, Kalax.0145s0026, Kalax.0592s0005, Kalax.0044s0044, Kalax.0143s0001, Kalax.0012s0187, Kalax.0846s0013, Kalax.0369s0034, Kalax.0225s0059, Kalax.0053s0059, Kalax.1304s0007,
Kalax.0086s0099, Kalax.0856s0013, Kalax.0492s0013, Kalax.0544s0010, Kalax.0029s0049, Kalax.0385s0012, Kalax.0102s0055, Kalax.0281s0018, Kalax.0059s0054, Kalax.0497s0020, Kalax.0038s0103, Kalax.0196s0097, Kalax.0162s0017, Kalax.0612s0013, Kalax.0087s0027, Kalax.0195s0076, Kalax.0164s0057, Kalax.0262s0011, Kalax.0049s0101, Kalax.0284s0051, Kalax.1670s0007, Kalax.0980s0008, Kalax.0006s0250, Kalax.0034s0050, Kalax.0178s0061,
Kalax.0328s0024, Kalax.0082s0087, Kalax.0001s0090, Kalax.0031s0044, Kalax.0113s0031, Kalax.0069s0024, Kalax.1122s0004, Kalax.1296s0001, Kalax.0405s0001, Kalax.0907s0003, Kalax.0658s0025, Kalax.0556s0024, Kalax.0796s0010, Kalax.0186s0013, Kalax.0089s0031, Kalax.0110s0086, Kalax.0725s0008, Kalax.0032s0141, Kalax.0844s0004, Kalax.0053s0077, Kalax.0102s0103, Kalax.0014s0154, Kalax.0408s0012, Kalax.0420s0001, Kalax.0051s0004,
Kalax.0191s0037, Kalax.0135s0053, Kalax.1162s0002, Kalax.0281s0020, Kalax.0272s0028, Kalax.0256s0052, Kalax.0039s0097, Kalax.0170s0031, Kalax.0063s0040, Kalax.0032s0050, Kalax.1696s0002, Kalax.0005s0083, Kalax.0015s0210, Kalax.1559s0004, Kalax.0102s0080, Kalax.0887s0015, Kalax.0016s0192, Kalax.0298s0043, Kalax.0256s0002, Kalax.0396s0040, Kalax.0706s0002, Kalax.0946s0016, Kalax.0251s0036, Kalax.0694s0004, Kalax.0027s0160,
Kalax.0238s0041, Kalax.0047s0042, Kalax.0332s0029, Kalax.1706s0001, Kalax.0125s0012, Kalax.0314s0036, Kalax.0522s0042, Kalax.1090s0001, Kalax.1250s0007, Kalax.0097s0001, Kalax.0011s0052, Kalax.0550s0020, Kalax.0084s0066, Kalax.0095s0082, Kalax.0195s0038, Kalax.0189s0062, Kalax.0091s0002, Kalax.0989s0004, Kalax.0875s0010, Kalax.0128s0063, Kalax.0239s0009, Kalax.0231s0034, Kalax.0273s0049, Kalax.0170s0020, Kalax.0078s0090,
Kalax.0195s0037, Kalax.1287s0004, Kalax.0420s0030, Kalax.0584s0017, Kalax.0179s0001, Kalax.0021s0084, Kalax.0567s0001, Kalax.1500s0001, Kalax.0217s0003, Kalax.0778s0002, Kalax.0027s0076, Kalax.0039s0151, Kalax.0034s0089, Kalax.1068s0010, Kalax.0209s0020, Kalax.0680s0016, Kalax.0773s0032, Kalax.0114s0067, Kalax.0229s0019, Kalax.0082s0101, Kalax.0060s0060, Kalax.1207s0007, Kalax.0089s0023, Kalax.1301s0008, Kalax.1183s0005,
Kalax.0114s0100, Kalax.0092s0031, Kalax.0793s0007, Kalax.0034s0138, Kalax.0515s0015, Kalax.0089s0022, Kalax.0072s0047, Kalax.0225s0017, Kalax.0361s0039, Kalax.0155s0054, Kalax.0457s0001, Kalax.0164s0062, Kalax.0449s0027, Kalax.0887s0016, Kalax.0624s0004, Kalax.0307s0033, Kalax.0055s0087, Kalax.0026s0165, Kalax.0554s0011, Kalax.0397s0027, Kalax.0502s0003, Kalax.0795s0006, Kalax.0540s0020, Kalax.0238s0043, Kalax.0013s0138,
Kalax.0009s0261, Kalax.0695s0003, Kalax.0837s0014, Kalax.0013s0156, Kalax.0572s0006, Kalax.0672s0005, Kalax.1017s0005, Kalax.0025s0126, Kalax.0202s0039, Kalax.0621s0008, Kalax.0186s0004, Kalax.0068s0001, Kalax.0008s0036, Kalax.0265s0035, Kalax.0134s0024, Kalax.0109s0015, Kalax.0039s0143, Kalax.0396s0046, Kalax.0020s0074, Kalax.0007s0079, Kalax.0391s0031, Kalax.0314s0021, Kalax.0901s0007, Kalax.0091s0105, Kalax.1750s0001,
Kalax.0019s0007, Kalax.0002s0205, Kalax.0489s0002, Kalax.0091s0102, Kalax.0366s0002, Kalax.1140s0001, Kalax.0860s0008, Kalax.1161s0008, Kalax.0570s0002, Kalax.0340s0022, Kalax.0100s0053, Kalax.0040s0035, Kalax.0024s0133, Kalax.0056s0134, Kalax.0258s0010, Kalax.0402s0008, Kalax.0434s0015, Kalax.1017s0013, Kalax.0274s0010, Kalax.0969s0005, Kalax.0130s0041, Kalax.0350s0007, Kalax.0173s0021, Kalax.0465s0027, Kalax.1454s0001,
Kalax.0018s0024, Kalax.0611s0013, Kalax.0610s0033, Kalax.0036s0057, Kalax.0370s0034, Kalax.0067s0131, Kalax.0377s0028, Kalax.0071s0077, Kalax.0791s0014, Kalax.1124s0001, Kalax.0034s0130, Kalax.0347s0007, Kalax.0362s0041, Kalax.0379s0033, Kalax.0147s0009, Kalax.1041s0012, Kalax.1667s0003, Kalax.0280s0029, Kalax.0210s0036, Kalax.0020s0177, Kalax.0008s0041, Kalax.0059s0042, Kalax.0321s0037, Kalax.0018s0065, Kalax.0117s0034,
Kalax.0517s0006, Kalax.0148s0036, Kalax.0616s0006, Kalax.0569s0012, Kalax.0161s0041, Kalax.0179s0022, Kalax.0056s0044, Kalax.0598s0014, Kalax.0002s0188, Kalax.0081s0107, Kalax.0144s0021, Kalax.0239s0020, Kalax.0067s0085, Kalax.0634s0017, Kalax.0977s0013, Kalax.0025s0087, Kalax.0821s0013, Kalax.0188s0005, Kalax.0004s0249, Kalax.1182s0010, Kalax.0137s0012, Kalax.0254s0029, Kalax.0007s0082, Kalax.0048s0034, Kalax.0021s0073,
Kalax.0507s0003, Kalax.0712s0004, Kalax.0070s0074, Kalax.0058s0048, Kalax.0220s0028, Kalax.0263s0008, Kalax.0872s0006, Kalax.0104s0053, Kalax.0007s0093, Kalax.0028s0138, Kalax.0478s0024, Kalax.0310s0003, Kalax.0964s0013, Kalax.0005s0230, Kalax.0120s0042, Kalax.1322s0007, Kalax.0328s0033, Kalax.1301s0002, Kalax.0414s0012, Kalax.0059s0022, Kalax.0860s0007, Kalax.0080s0016, Kalax.0098s0049, Kalax.0493s0029, Kalax.0619s0016,
Kalax.0236s0029, Kalax.0027s0034, Kalax.0060s0025, Kalax.0006s0262, Kalax.1472s0008, Kalax.0390s0009, Kalax.0011s0097, Kalax.0013s0272, Kalax.0290s0022, Kalax.0039s0144, Kalax.0759s0003, Kalax.0750s0007, Kalax.0213s0053, Kalax.1031s0009, Kalax.0547s0015, Kalax.0178s0083, Kalax.0154s0050, Kalax.0070s0078, Kalax.0176s0044, Kalax.0017s0207, Kalax.0594s0005, Kalax.1074s0009, Kalax.0745s0010, Kalax.0082s0049, Kalax.0191s0040,
Kalax.0021s0085, Kalax.0063s0039, Kalax.0310s0007, Kalax.0538s0019, Kalax.0594s0018, Kalax.0575s0024, Kalax.0001s0123, Kalax.0045s0053, Kalax.0563s0006, Kalax.0217s0009, Kalax.1107s0010, Kalax.0010s0102, Kalax.0039s0084, Kalax.0645s0014, Kalax.0137s0059, Kalax.0450s0042, Kalax.0123s0019, Kalax.0056s0136, Kalax.0024s0184, Kalax.0121s0016, Kalax.0212s0020, Kalax.0045s0043, Kalax.0012s0054, Kalax.0505s0012, Kalax.0185s0037,
Kalax.0550s0011, Kalax.0406s0007, Kalax.0136s0123, Kalax.1734s0001, Kalax.0142s0025, Kalax.0227s0027, Kalax.0003s0206, Kalax.0196s0082, Kalax.0403s0016, Kalax.0607s0011, Kalax.0268s0028, Kalax.0778s0010, Kalax.0146s0006, Kalax.0216s0009, Kalax.0754s0008, Kalax.0646s0014, Kalax.0061s0145, Kalax.0009s0006, Kalax.0709s0012, Kalax.0203s0053, Kalax.0031s0004, Kalax.0873s0013, Kalax.0130s0089, Kalax.0289s0025, Kalax.0080s0028,
Kalax.0632s0014, Kalax.0298s0038, Kalax.0100s0091, Kalax.0031s0027, Kalax.0032s0108, Kalax.0027s0055, Kalax.0564s0001, Kalax.0319s0038, Kalax.0038s0019, Kalax.0496s0039, Kalax.0132s0061, Kalax.0074s0039, Kalax.0340s0036, Kalax.0034s0137, Kalax.0277s0019, Kalax.0278s0030, Kalax.0539s0008, Kalax.0608s0029, Kalax.0691s0007, Kalax.0538s0018
